Thiamine metabolism - Bifidobacterium indicum
KEGG pathway bii00730
Organism: Bifidobacterium indicum (Prokaryotes > Bacteria > Actinomycetota > Bifidobacterium)
Derived from the reference map by orthology, which does not show that the pathway is active here.
Class: Metabolism > Metabolism of cofactors and vitamins

Reactions
- Thiamine => Thiamin diphosphate. ATP + Thiamine <=> AMP + Thiamin diphosphate (R00619, EC 2.7.6.2). Catalysed by thiamine pyrophosphokinase: BINDI_0426.
- Thiamin diphosphate => Thiamin triphosphate. Thiamin diphosphate + ADP <=> Thiamin triphosphate + AMP (R11319, EC 2.7.4.3). Catalysed by adenylate kinase: BINDI_1079.
- D-Glyceraldehyde 3-phosphate + Pyruvate => 1-Deoxy-D-xylulose 5-phosphate. Pyruvate + D-Glyceraldehyde 3-phosphate <=> 1-Deoxy-D-xylulose 5-phosphate + CO2 (R05636, EC 2.2.1.7). Catalysed by 1-deoxy-D-xylulose-5-phosphate synthase: BINDI_0950.
